MapMan bin: Protein translocation > chloroplast > inner envelope TIC translocation system > TIC-20 complex > component Tic20-I/IV
Species: Cardamine hirsuta
Database: MapMan bin assignment (PLAZA 5.0)
Identifier: 23.1.3.1.1
Parent bin: Protein translocation > chloroplast > inner envelope TIC translocation system > TIC-20 complex

Genes assigned to this bin (2):
- CARHR004340
- CARHR251750
